One subsystem of EMBL GEMs Psychrilyobacter atlanticus DSM 19335, a genome-scale metabolic model of Psychrilyobacter atlanticus DSM 19335: 3 reactions and 2 genes.
The model file names no subsystems; reactions are grouped by the subsystem or pathway that their identifiers have in BiGG, VMH, KEGG or MetaCyc, so a group may be only a fragment of its pathway.

- H2O + Lactose-6-phosphate -> D-Glucose + D-Galactose 6-phosphate in the cytosol. 6-phospho-beta-galactosidase, encoded by WP_028856628.1.
- D-Galactose 6-phosphate <-> D-Tagatose 6-phosphate in the cytosol. Galactose-6-phosphate isomerase, no gene assigned.
- Alpha-D-Galactose 1-phosphate + H+ + UTP <-> Diphosphate + UDPgalactose in the cytosol. Galactose 1 phosphate uridylyltransferase (EC 2.7.7.64), encoded by WP_028856320.1.

Genes: WP_028856628.1, WP_028856320.1

Subsystem: Galactose metabolism